A KEGG organism pathway
Organism: Propioniciclava coleopterorum (Prokaryotes > Bacteria > Actinomycetota > Propioniciclava)
Projected from a reference pathway through KEGG orthologs, so not all of it need apply to this organism.
Only part of this genome's gene assignments is listed here.

Reactions:
- Acetyl-CoA <=> Malonyl-CoA. ATP + Acetyl-CoA + HCO3- <=> ADP + Orthophosphate + Malonyl-CoA (R00742, EC 6.4.1.2). Catalysed by acetyl-CoA/propionyl-CoA/long-chain acyl-CoA carboxylase, biotin carboxylase, biotin carboxyl carrier protein: G7070_02415; acetyl-CoA/propionyl-CoA carboxylase carboxyl transferase subunit: G7070_00775.
- Acetyl-CoA + Malonyl-[acyl-carrier protein] => Acetoacetyl-[acp]. Acetyl-CoA + Malonyl-[acyl-carrier protein] <=> Acetoacetyl-[acp] + CoA + CO2 (R10707, EC 2.3.1.180). Catalysed by 3-oxoacyl-[acyl-carrier-protein] synthase III: G7070_14415.
- Hexadecanoic acid => Palmitoyl-CoA. ATP + Hexadecanoic acid + CoA <=> AMP + Palmitoyl-CoA + Diphosphate (R01280, EC 6.2.1.3). Catalysed by long-chain-fatty-acid---CoA ligase: G7070_13135.
- Long-chain fatty acid => Long-chain acyl-CoA. ATP + Long-chain fatty acid + CoA <=> AMP + Diphosphate + Long-chain acyl-CoA (R00390, EC 6.2.1.3). Catalysed by long-chain-fatty-acid---CoA ligase: G7070_13135.

The pathway described above: Fatty acid biosynthesis - Propioniciclava coleopterorum
KEGG pathway prv00061
Class: Metabolism > Lipid metabolism

Modules complete in this genome:
- beta-Oxidation, acyl-CoA synthesis (M00086)
